Organism: Cereibacter azotoformans. Proteins placed by automatic annotation (unreviewed entries).

Sub-pathway: sulfite from sulfate
Step 1 of 3: sulfate adenylyltransferase (EC 2.7.7.4); adenylyl-sulfate kinase (EC 2.7.1.25). Genes: cysC (C8J28_101165, A0A2T5KEJ1)
  sulfate + ATP + H(+) = adenosine 5'-phosphosulfate + diphosphate [RHEA:18133]
  adenosine 5'-phosphosulfate + ATP = 3'-phosphoadenylyl sulfate + ADP + H(+) [RHEA:24152]

Pathway: hydrogen sulfide biosynthesis (sulfur metabolism) in Cereibacter azotoformans.
